Organism: Paraburkholderia fynbosensis. Proteins placed by automatic annotation (unreviewed entries).

Sub-pathway: phosphatidylethanolamine from CDP-diacylglycerol
Step 2 of 2: phosphatidylserine decarboxylase (EC 4.1.1.65). Genes: psd (LMG27177_03616, A0A6J5G6S5)
  a 1,2-diacyl-sn-glycero-3-phospho-L-serine + H(+) = a 1,2-diacyl-sn-glycero-3-phosphoethanolamine + CO2 [RHEA:20828]

Pathway: phosphatidylethanolamine biosynthesis (phospholipid metabolism) in Paraburkholderia fynbosensis.
